A KEGG organism pathway
Organism: Phytobacter sp. MRY16-398 (Prokaryotes > Bacteria > Enterobacteria > Phytobacter)
Derived from the reference map by orthology, which does not show that the pathway is active here.

Genes
  rppH (MRY16398_09890): RNA pyrophosphohydrolase [K08311; EC 3.6.1.-]
  rne (MRY16398_21220): ribonuclease E [K08300; EC 3.1.26.12]
  rhlB (MRY16398_54600): ATP-dependent RNA helicase RhlB [K03732; EC 5.6.2.7]
  eno (MRY16398_44920): enolase [K01689; EC 4.2.1.11]
  eno (MRY16398_10300): enolase [K01689; EC 4.2.1.11]
  pnp (MRY16398_06060): polyribonucleotide nucleotidyltransferase [K00962; EC 2.7.7.8]
  rhlE (MRY16398_39700): ATP-dependent RNA helicase RhlE [K11927; EC 5.6.2.7]
  rnr (MRY16398_50820): ribonuclease R [K12573; EC 3.1.13.1]
  deaD (MRY16398_06080): ATP-dependent RNA helicase DeaD [K05592; EC 5.6.2.7]
  recQ (MRY16398_54280): ATP-dependent DNA helicase RecQ [K03654; EC 5.6.2.4]
  rho (MRY16398_54580): transcription termination factor Rho [K03628]
  pfkA (MRY16398_55390): ATP-dependent 6-phosphofructokinase [K00850; EC 2.7.1.11]
  pfkA2 (MRY16398_55810): ATP-dependent 6-phosphofructokinase 2 [K00850; EC 2.7.1.11]
  dnaK (MRY16398_48120): chaperone protein DnaK [K04043]
  groL (MRY16398_51240): 60 kDa chaperonin [K04077; EC 5.6.1.7]
  hfq (MRY16398_50890): RNA-binding protein Hfq [K03666]
  ppk (MRY16398_14160): polyphosphate kinase [K00937; EC 2.7.4.1]
  MRY16398_28980: polyphosphate kinase 2 [K22468; EC 2.7.4.34]
  pcnB (MRY16398_46530): poly(A) polymerase I [K00970; EC 2.7.7.19]

The pathway described above: RNA degradation - Phytobacter sp. MRY16-398
KEGG pathway mety03018
Class: Genetic Information Processing > Folding, sorting and degradation
